Heme biosynthesis in Subdoligranulum variabile DSM 15176

Genome GCF_025152575.1 (Clostridia); 3 of 14 orthologous groups present.

- GlnS, Glutamyl-tRNA synthetase (COG0008; EC 6.1.1.17): NQ490_RS02045 (WP_007047161.1, 553 aa), NQ490_RS07515 (WP_040918412.1, 306 aa), NQ490_RS08705 (WP_040918486.1, 481 aa)
- HemN, Coproporphyrinogen III oxidase, SAM-dependent (COG0635; EC 1.3.98.3): NQ490_RS13015 (WP_007046733.1, 356 aa), NQ490_RS13810 (WP_007046568.1, 487 aa)
- FldA, Protoporphyrinogen IX dehydrogenase (menaquionone) (COG0716; EC 1.3.5.3): NQ490_RS01780 (WP_007047103.1, 155 aa), NQ490_RS04330 (WP_007047633.1, 243 aa), NQ490_RS09210 (WP_007048118.1, 225 aa), NQ490_RS12565 (WP_007046148.1, 159 aa), NQ490_RS15320 (WP_007046262.1, 229 aa)
Not found in this genome: HemA (COG0373), HemL (COG0001), HemB (COG0113), HemC (COG0181), HemD (COG1587), HemE (COG0407), HemF (COG0408), HemY (COG1232), HemJ (COG1981), HemH (COG0276), CysG2 (COG1648)
